Pathway: Porphyrin metabolism - Flavobacterium plurextorum
KEGG pathway fplu00860
Organism: Flavobacterium plurextorum (Prokaryotes > Bacteria > Bacteroidota > Flavobacterium)
Genes are placed on KEGG's reference pathway by orthology. The organism may not use every step.
Class: Metabolism > Metabolism of cofactors and vitamins

[Heme biosynthesis, plants and bacteria, glutamate => heme (module M00121, complete in this genome)]
(1) L-Glutamate => L-Glutamyl-tRNA(Glu). tRNA(Glu) + L-Glutamate + ATP <=> L-Glutamyl-tRNA(Glu) + Diphosphate + AMP (R05578, EC 6.1.1.17). Catalysed by glutamyl-tRNA synthetase: gltX (NLG42_04650).
(2) L-Glutamyl-tRNA(Glu) => (S)-4-Amino-5-oxopentanoate. L-Glutamyl-tRNA(Glu) + NADPH + H+ <=> (S)-4-Amino-5-oxopentanoate + tRNA(Glu) + NADP+ (R04109, EC 1.2.1.70). Catalysed by glutamyl-tRNA reductase: hemA (NLG42_04355), hemA (NLG42_13640).
(3) (S)-4-Amino-5-oxopentanoate => 5-Aminolevulinate. 5-Aminolevulinate <=> (S)-4-Amino-5-oxopentanoate (R02272, EC 5.4.3.8). Catalysed by glutamate-1-semialdehyde 2,1-aminomutase: hemL (NLG42_09880).
(4) 5-Aminolevulinate => Porphobilinogen. 2 5-Aminolevulinate <=> Porphobilinogen + 2 H2O (R00036, EC 4.2.1.24). Catalysed by porphobilinogen synthase: hemB (NLG42_04415).
(5) Porphobilinogen => Hydroxymethylbilane. 4 Porphobilinogen + H2O <=> Hydroxymethylbilane + 4 Ammonia (R00084, EC 2.5.1.61). Catalysed by hydroxymethylbilane synthase: hemC (NLG42_04360).
(6) Hydroxymethylbilane => Uroporphyrinogen III. Hydroxymethylbilane <=> Uroporphyrinogen III + H2O (R03165, EC 4.2.1.75). Catalysed by uroporphyrinogen-III synthase: NLG42_02690, NLG42_04365.
(7) Uroporphyrinogen III => Coproporphyrinogen III. Uroporphyrinogen III <=> Coproporphyrinogen III + 4 CO2 (R03197, EC 4.1.1.37). Catalysed by uroporphyrinogen decarboxylase: hemE (NLG42_04370).
(8) Coproporphyrinogen III => Protoporphyrinogen IX. Coproporphyrinogen III + Oxygen <=> Protoporphyrinogen IX + 2 CO2 + 2 H2O (R03220, EC 1.3.3.3). Catalysed by coproporphyrinogen III oxidase: hemF (NLG42_04390). Alternatively: Coproporphyrinogen III + 2 S-Adenosyl-L-methionine <=> Protoporphyrinogen IX + 2 CO2 + 2 L-Methionine + 2 5'-Deoxyadenosine (R06895, EC 1.3.98.3). Catalysed by oxygen-independent coproporphyrinogen III oxidase: hemN (NLG42_13175).
(9) Protoporphyrinogen IX => Protoporphyrin. Protoporphyrinogen IX + 3 Acceptor <=> Protoporphyrin + 3 Reduced acceptor (R12605, EC 1.3.99.-). Catalysed by protoporphyrinogen IX oxidase: NLG42_04330.
(10) Protoporphyrin => Heme. Protoporphyrin + Fe2+ <=> Heme + 2 H+ (R00310, EC 4.98.1.1). Catalysed by protoporphyrin/coproporphyrin ferrochelatase: hemH (NLG42_04340), hemH (NLG42_13685).

[Cobalamin biosynthesis, cobyrinate a,c-diamide => cobalamin (module M00122, partly present)]
(1) Cob(II)yrinate a,c diamide => Adenosyl cobyrinate a,c diamide. 2 ATP + 2 Cob(II)yrinate a,c diamide + [Reduced NADPH---hemoprotein reductase] <=> 2 Triphosphate + 2 Adenosyl cobyrinate a,c diamide + [Oxidized NADPH---hemoprotein reductase] (R12184, EC 2.5.1.17). Catalysed by cob(I)alamin adenosyltransferase: NLG42_24065.
(2) Adenosyl cobyrinate a,c diamide => Adenosyl cobyrinate hexaamide. Reaction R05225. No gene is listed for this step.
(3) Adenosyl cobyrinate hexaamide => Adenosyl cobinamide. Reaction R07302. No gene is listed for this step.
(4) Adenosyl cobinamide => Adenosyl cobinamide phosphate. Adenosyl cobinamide + ATP <=> Adenosyl cobinamide phosphate + ADP (R05221, EC 2.7.1.156). Catalysed by adenosylcobinamide kinase / adenosylcobinamide-phosphate guanylyltransferase: cobU (NLG42_00460). Alternatively: Adenosyl cobinamide + GTP <=> Adenosyl cobinamide phosphate + GDP (R06558, EC 2.7.1.156). Catalysed by adenosylcobinamide kinase / adenosylcobinamide-phosphate guanylyltransferase: cobU.
(5) Adenosyl cobinamide phosphate => Adenosine-GDP-cobinamide. Adenosyl cobinamide phosphate + GTP <=> Adenosine-GDP-cobinamide + Diphosphate (R05222, EC 2.7.7.62). Catalysed by adenosylcobinamide kinase / adenosylcobinamide-phosphate guanylyltransferase: cobU.
(6) New starting compound: Dimethylbenzimidazole => N1-(5-Phospho-alpha-D-ribosyl)-5,6-dimethylbenzimidazole. Nicotinate D-ribonucleotide + Dimethylbenzimidazole <=> Nicotinate + N1-(5-Phospho-alpha-D-ribosyl)-5,6-dimethylbenzimidazole + H+ (R04148, EC 2.4.2.21). Catalysed by nicotinate-nucleotide--dimethylbenzimidazole phosphoribosyltransferase: cobT (NLG42_00465).
(7) N1-(5-Phospho-alpha-D-ribosyl)-5,6-dimethylbenzimidazole => alpha-Ribazole. N1-(5-Phospho-alpha-D-ribosyl)-5,6-dimethylbenzimidazole + H2O <=> alpha-Ribazole + Orthophosphate (R04594, EC 3.1.3.73). Catalysed by alpha-ribazole phosphatase: cobC (NLG42_00475).
(8) Adenosine-GDP-cobinamide + alpha-Ribazole => Cobamide coenzyme. Cobamide coenzyme + GMP <=> Adenosine-GDP-cobinamide + alpha-Ribazole (R05223, EC 2.7.8.26). Catalysed by adenosylcobinamide-GDP ribazoletransferase: NLG42_00470.

[Siroheme biosynthesis, glutamyl-tRNA => siroheme (module M00846, partly present)]
(1) L-Glutamyl-tRNA(Glu) => (S)-4-Amino-5-oxopentanoate. Reaction R04109 (hemA), as in step 2 of module M00121.
(2) (S)-4-Amino-5-oxopentanoate => 5-Aminolevulinate. Reaction R02272 (hemL), as in step 3 of module M00121.
(3) 5-Aminolevulinate => Porphobilinogen. Reaction R00036 (hemB), as in step 4 of module M00121.
(4) Porphobilinogen => Hydroxymethylbilane. Reaction R00084 (hemC), as in step 5 of module M00121.
(5) Hydroxymethylbilane => Uroporphyrinogen III. Reaction R03165 (NLG42_02690, NLG42_04365), as in step 6 of module M00121.
(6) Uroporphyrinogen III => Precorrin 2. 2 S-Adenosyl-L-methionine + Uroporphyrinogen III <=> 2 S-Adenosyl-L-homocysteine + Precorrin 2 (R03194, EC 2.1.1.107). Catalysed by uroporphyrin-III C-methyltransferase: cobA (NLG42_22295), cobA (NLG42_07250).
(7) Precorrin 2 => Sirohydrochlorin. Precorrin 2 + NAD+ <=> Sirohydrochlorin + NADH + H+ (R03947, EC 1.3.1.76). Catalysed by precorrin-2 dehydrogenase: NLG42_07255.
(8) Sirohydrochlorin => Siroheme. Reaction R02864. No gene is listed for this step.

[Further reactions]
  Coproporphyrin III => Fe-coproporphyrin III. Fe-coproporphyrin III + 2 H+ <=> Coproporphyrin III + Fe2+ (R11329, EC 4.99.1.9). Catalysed by protoporphyrin/coproporphyrin ferrochelatase: hemH.
  Cob(I)yrinate a,c diamide => Adenosyl cobyrinate a,c diamide. Cob(I)yrinate a,c diamide + ATP <=> Adenosyl cobyrinate a,c diamide + Triphosphate (R05220, EC 2.5.1.17). Catalysed by cob(I)alamin adenosyltransferase: NLG42_24065.
  Uroporphyrinogen I => Coproporphyrinogen I. Uroporphyrinogen I <=> Coproporphyrinogen I + 4 CO2 (R04972, EC 4.1.1.37). Catalysed by uroporphyrinogen decarboxylase: hemE.
  Protoporphyrin => Magnesium protoporphyrin. ATP + Protoporphyrin + Magnesium cation + H2O <=> ADP + Orthophosphate + Magnesium protoporphyrin + 2 H+ (R03877, EC 6.6.1.1). Catalysed by magnesium chelatase subunit I: NLG42_19260.
  Heme => Heme O. Heme + H2O + trans,trans-Farnesyl diphosphate <=> Heme O + Diphosphate (R07411, EC 2.5.1.141). Catalysed by heme o synthase: cyoE (NLG42_08020).
  Heme O => Heme A. Heme O + H2O + 2 Acceptor <=> Heme A + 2 Reduced acceptor (R07412, EC 1.17.99.9). Catalysed by heme a synthase: NLG42_23645.
  Cob(I)alamin => Cobamide coenzyme. ATP + Cob(I)alamin <=> Triphosphate + Cobamide coenzyme (R01492, EC 2.5.1.17). Catalysed by cob(I)alamin adenosyltransferase: NLG42_24065.
  Cobinamide => Adenosyl cobinamide. ATP + Cobinamide <=> Triphosphate + Adenosyl cobinamide (R07268, EC 2.5.1.17). Catalysed by cob(I)alamin adenosyltransferase: NLG42_24065.

[Modules complete in this genome]
  Heme biosynthesis, plants and bacteria, glutamate => heme (M00121)
